KDO(2)-lipid A biosynthesis in Pseudomonas azotoformans

Class: Glycolipid biosynthesis. Proteins placed by automatic annotation (unreviewed entries).

Sub-pathway: KDO(2)-lipid A from CMP-3-deoxy-D-manno-octulosonate and lipid IV(A)
Step 3 of 4: Kdo2-lipid IVA acyltransferase (EC 2.3.1.241). Genes: lpxL (BLL37_04235, A0A1V2JTZ2)
  an alpha-Kdo-(2->4)-alpha-Kdo-(2->6)-lipid IVA + a fatty acyl-[ACP] = an alpha-Kdo-(2->4)-alpha-Kdo-(2->6)-(acyl)-lipid IVA + holo-[ACP] [RHEA:69396]

Not placed at a step:
Other members. Genes: acpP (BLL37_02530, A0A127I654)
